Organism: Caballeronia glebae. Proteins placed by automatic annotation (unreviewed entries).

Sub-pathway: L-glutamate 5-semialdehyde from L-glutamate
Step 1 of 2: glutamate 5-kinase (EC 2.7.2.11). Genes: proB (AWB82_06865, A0A158DK87)
  L-glutamate + ATP = L-glutamyl 5-phosphate + ADP [RHEA:14877]
Step 2 of 2: glutamate-5-semialdehyde dehydrogenase (EC 1.2.1.41). Genes: proA (AWB82_02352, A0A158AHK3)
  L-glutamate 5-semialdehyde + phosphate + NADP(+) = L-glutamyl 5-phosphate + NADPH + H(+) [RHEA:19541]

Sub-pathway: L-proline from L-glutamate 5-semialdehyde
Step 1 of 1: pyrroline-5-carboxylate reductase (EC 1.5.1.2). Genes: proC (AWB82_00435, A0A157ZAU5)
  L-proline + NADP(+) = (S)-1-pyrroline-5-carboxylate + NADPH + 2 H(+) [RHEA:14109]
  L-proline + NAD(+) = (S)-1-pyrroline-5-carboxylate + NADH + 2 H(+) [RHEA:14105]

Pathway: L-proline biosynthesis (amino-acid biosynthesis) in Caballeronia glebae.
